Purine and Pyrimidine Biosynthesis in Corynebacterium bovis DSM 20582 CIP 54 80
Subsystem of EMBL GEMs Corynebacterium bovis DSM 20582 CIP 54 80, a genome-scale metabolic model of Corynebacterium bovis DSM 20582 CIP 54 80. It holds 22 reactions and 21 genes.
The model file names no subsystems; reactions are grouped by the subsystem or pathway that their identifiers have in BiGG, VMH, KEGG or MetaCyc, so a group may be only a fragment of its pathway.

1. Adenylosuccinate synthase, EC 6.3.4.4
   L-Aspartate + GTP + IMP -> N6-(1,2-Dicarboxyethyl)-AMP + GDP + 2 H+ + Phosphate  (cytosol)
   Genes: CXF46_RS08920 [WP_010265492_1]

2. Adenylsuccinate lyase, EC 4.3.2.2
   N6-(1,2-Dicarboxyethyl)-AMP <-> AMP + Fumarate  (cytosol)
   Genes: WP_083826042.1

3. Adenylosuccinate lyase, EC 4.3.2.2
   (S)-2-[5-Amino-1-(5-phospho-D-ribosyl)imidazole-4-carboxamido]succinate <-> 5-Amino-1-(5-Phospho-D-ribosyl)imidazole-4-carboxamide + Fumarate  (cytosol)
   Genes: WP_083826042.1

4. Phosphoribosylaminoimidazolecarboxamide formyltransferase, EC 2.1.2.3
   10-Formyltetrahydrofolate + 5-Amino-1-(5-Phospho-D-ribosyl)imidazole-4-carboxamide <-> 5-Formamido-1-(5-phospho-D-ribosyl)imidazole-4-carboxamide + 5,6,7,8-Tetrahydrofolate  (cytosol)
   Genes: purH [WP_010267739_1]

5. IMP cyclohydrolase, EC 3.5.4.10
   H2O + IMP <-> 5-Formamido-1-(5-phospho-D-ribosyl)imidazole-4-carboxamide  (cytosol)
   Genes: purH [WP_010267739_1]

6. Phosphoribosylglycinamide formyltransferase, EC 2.1.2.2
   10-Formyltetrahydrofolate + N1-(5-Phospho-D-ribosyl)glycinamide <-> N2-Formyl-N1-(5-phospho-D-ribosyl)glycinamide + H+ + 5,6,7,8-Tetrahydrofolate  (cytosol)
   Genes: purN [WP_010267740_1]

7. Phosphoribosylformylglycinamidine synthase, EC 6.3.5.3
   ATP + N2-Formyl-N1-(5-phospho-D-ribosyl)glycinamide + L-Glutamine + H2O -> ADP + 2-(Formamido)-N1-(5-phospho-D-ribosyl)acetamidine + L-Glutamate + H+ + Phosphate  (cytosol)
   Genes: purQ [WP_010268262_1] and purL [WP_010268265_1]

8. Phosphoribosylaminoimidazole synthase, EC 6.3.3.1
   ATP + 2-(Formamido)-N1-(5-phospho-D-ribosyl)acetamidine -> ADP + 5-amino-1-(5-phospho-D-ribosyl)imidazole + 2 H+ + Phosphate  (cytosol)
   Genes: purM [WP_010268280_1]

9. Aspartate carbamoyltransferase, EC 2.1.3.2
   L-Aspartate + Carbamoyl phosphate -> N-Carbamoyl-L-aspartate + H+ + Phosphate  (cytosol)
   Genes: WP_010266102.1

10. Dihydroorotase, EC 3.5.2.3
   (S)-Dihydroorotate + H2O <-> N-Carbamoyl-L-aspartate + H+  (cytosol)
   Genes: CXF46_RS07305 [WP_010266106_1]

11. CTP synthase (glutamine), EC 6.3.4.2
   ATP + L-Glutamine + H2O + UTP -> ADP + CTP + L-Glutamate + 2 H+ + Phosphate  (cytosol)
   Genes: CXF46_RS06555 [WP_029157766_1]

12. Dihydoorotic acid dehydrogenase (quinone8)
   (S)-Dihydroorotate + Ubiquinone-8 -> Orotate + Ubiquinol-8  (cytosol)
   Genes: WP_010271014.1

13. Orotate phosphoribosyltransferase, EC 2.4.2.10
   Orotidine 5'-phosphate + Diphosphate <-> Orotate + 5-Phospho-alpha-D-ribose 1-diphosphate  (cytosol)
   Genes: pyrE [WP_010268435_1]

14. Glutamine phosphoribosyldiphosphate amidotransferase, EC 2.4.2.14
   L-Glutamine + H2O + 5-Phospho-alpha-D-ribose 1-diphosphate -> L-Glutamate + Diphosphate + 5-Phospho-beta-D-ribosylamine  (cytosol)
   Genes: hisH [WP_010264809_1] or purF [WP_050798230_1]

15. Phosphoribosylglycinamide synthase, EC 6.3.4.13
   ATP + Glycine + 5-Phospho-beta-D-ribosylamine <-> ADP + N1-(5-Phospho-D-ribosyl)glycinamide + H+ + Phosphate  (cytosol)
   Genes: WP_029157878.1

16. GAR transformylase-T, EC 2.1.2.-
   ATP + Formate + N1-(5-Phospho-D-ribosyl)glycinamide -> ADP + N2-Formyl-N1-(5-phospho-D-ribosyl)glycinamide + H+ + Phosphate  (cytosol)
   Genes: purT [WP_010264485_1]

17. Dihydroorotic acid (menaquinone-8)
   (S)-Dihydroorotate + Menaquinone 8 -> Menaquinol 8 + Orotate  (cytosol)
   Genes: WP_010271014.1

18. GMP synthase, EC 6.3.5.2
   ATP + Ammonium + Xanthosine 5'-phosphate -> AMP + GMP + 2 H+ + Diphosphate  (cytosol)
   Genes: WP_010266966.1

19. Guanylate kinase  GMPdATP, EC 2.7.4.8
   DATP + GMP <-> DADP + GDP  (cytosol)

20. GMP synthase, EC 6.3.5.2
   ATP + L-Glutamine + H2O + Xanthosine 5'-phosphate -> AMP + L-Glutamate + GMP + 2 H+ + Diphosphate  (cytosol)
   Genes: WP_010266966.1 or guaA [WP_010267372_1] or CXF46_RS07070 [WP_010271061_1]

21. Orotidine-5'-phosphate decarboxylase, EC 4.1.1.23
   H+ + Orotidine 5'-phosphate -> CO2 + UMP  (cytosol)
   Genes: WP_010266115.1

22. Phosphoribosylaminoimidazolesuccinocarboxamide synthase, EC 6.3.2.6
   5-amino-1-(5-phospho-D-ribosyl)imidazole-4-carboxylate + L-Aspartate + ATP -> (S)-2-[5-Amino-1-(5-phospho-D-ribosyl)imidazole-4-carboxamido]succinate + ADP + H+ + Phosphate  (cytosol)
   Genes: CXF46_RS10235 [WP_010269206_1]

Genes: WP_083826042.1, CXF46_RS08920, purH, WP_010266102.1, CXF46_RS06555, WP_010271014.1, CXF46_RS07305, purN, purT, hisH, purF, WP_010266966.1, guaA, CXF46_RS07070, WP_010266115.1, pyrE, WP_029157878.1, purM, CXF46_RS10235, purQ, purL